# Aim2
Organism: Rattus norvegicus (translated from human by orthology)
Identifier: D4A9W0

Regulation collected from pathway and interaction resources:
1. Popdc3 inhibits Aim2 [InnateDB, KEGG; PMID 24531343]
2. Signalling regulators without a cited paper, each inhibits Aim2: ENSRNOG00000069878, LOC102556096, Tp53bp1 [KEGG]
3. E2f4 regulates transcription of Aim2 [HTRIdb; PMID 17531812]
4. Foxp3 regulates transcription of Aim2 [HTRIdb; PMID 20554955]
5. Binding partners, no direction known: Aim2 [DIP, HINT, InnateDB, IntAct; PMID 19158676, 15582594, 22483801, 24630722, 26583071, 33980849]; Pycard [DIP, DeathDomain, HINT, InnateDB, IntAct, KEGG, Lit-BM-17, Wang; PMID 19158675, 19158676, 21575908, 22869553, 22286270, 24237704, 24630722]